GDP-alpha-D-mannose biosynthesis in Aspergillus turcosus

Class: Nucleotide-sugar biosynthesis. Proteins placed by automatic annotation (unreviewed entries).

Sub-pathway: alpha-D-mannose 1-phosphate from D-fructose 6-phosphate
Step 1 of 2: mannose-6-phosphate isomerase (EC 5.3.1.8). Genes: PMI1 (CFD26_100787, A0A229XFH8), CFD26_101516 (A0A229YW32), CFD26_108548 (A0A421DFM6)
  D-mannose 6-phosphate = D-fructose 6-phosphate [RHEA:12356]
Step 2 of 2: phosphomannomutase (EC 5.4.2.8). Genes: PMM1 (CFD26_106649, A0A229Z141)
  alpha-D-mannose 1-phosphate = D-mannose 6-phosphate [RHEA:11140]

Sub-pathway: GDP-alpha-D-mannose from alpha-D-mannose 1-phosphate (GTP route)
Step 1 of 1: mannose-1-phosphate guanylyltransferase (EC 2.7.7.13). Genes: MPG1 (CFD26_104788, A0A229Z0H2)
  alpha-D-mannose 1-phosphate + GTP + H(+) = GDP-alpha-D-mannose + diphosphate [RHEA:15229]
